UDP-alpha-D-glucuronate biosynthesis in Hoylesella pleuritidis F0068

Class: Nucleotide-sugar biosynthesis. Proteins placed by automatic annotation (unreviewed entries).

Sub-pathway: UDP-alpha-D-glucuronate from UDP-alpha-D-glucose
Step 1 of 1: UDP-glucose 6-dehydrogenase (EC 1.1.1.22). Genes: HMPREF1218_1590 (U2ML89)
  UDP-alpha-D-glucose + 2 NAD(+) + H2O = UDP-alpha-D-glucuronate + 2 NADH + 3 H(+) [RHEA:23596]
